Organism: Danio rerio

Ligands in cell-cell communication lists:
adam9b: listed by ConnectomeDB2025; inferred from the human pair; PMID 11162558
angptl4: listed by ConnectomeDB2025; inferred from the human pair; PMID 20952587
asgr1b: listed by ConnectomeDB2025; inferred from the human pair; PMID 22560905
ccn1: listed by ConnectomeDB2025; inferred from the human pair; PMID 11287419
col4a3: listed by ConnectomeDB2025; inferred from the human pair; PMID 14610079
fndc5a: listed by ConnectomeDB2025; inferred from the human pair; PMID 30550785
ltbp1: listed by ConnectomeDB2025; inferred from the human pair; PMID 12358597
ltbp3: listed by ConnectomeDB2025; inferred from the human pair; PMID 12358597
mfge8a: listed by ConnectomeDB2025; inferred from the human pair; PMID 17620600
postna: listed by ConnectomeDB2025; inferred from the human pair; PMID 12235007
si:ch73-208g10.1: listed by ConnectomeDB2025; inferred from the human pair; PMID 11435317
spp1: listed by ConnectomeDB2025; inferred from the human pair; PMID 16005200, 7592829
thbs4b (Thrombospondin-4-B): listed by ConnectomeDB2025; inferred from the human pair; PMID 32567740
vtna: listed by ConnectomeDB2025; inferred from the human pair; PMID 1532572, 1694173, 18599809

Receptor: itgb5